A KEGG organism pathway
Organism: Ovis canadensis (bighorn sheep) (Eukaryotes > Animals > Mammals > Artiodactyla)
Derived from the reference map by orthology, which does not show that the pathway is active here.
Only part of this genome's gene assignments is listed here.

Reactions
  Phosphatidylcholine <=> Arachidonate. Phosphatidylcholine + H2O <=> 1-Acyl-sn-glycero-3-phosphocholine + Arachidonate (R01317, EC 3.1.1.4). Catalysed by phospholipase B1, membrane-associated: PLB1 (138436758); cytosolic phospholipase A2: PLA2G4A (138415731), PLA2G4E (138443523), PLA2G4F (138443536), PLA2G4D (138444219), PLA2G4B (138444390); calcium-independent phospholipase A2: PLA2G6 (138436102).
  Arachidonate => Prostaglandin G2. Arachidonate + 2 Oxygen <=> Prostaglandin G2 (R01590, EC 1.14.99.1). Catalysed by prostaglandin-endoperoxide synthase 1: PTGS1 (138435445); prostaglandin-endoperoxide synthase 2: PTGS2 (138415729).
  Prostaglandin G2 => Prostaglandin H2. Prostaglandin H2 + Acceptor + H2O <=> Prostaglandin G2 + Reduced acceptor (R00073, EC 1.14.99.1). Catalysed by prostaglandin-endoperoxide synthase 1: PTGS1; prostaglandin-endoperoxide synthase 2: PTGS2.
  Prostaglandin F2alpha => 15-Keto-prostaglandin F2alpha. Prostaglandin F2alpha + NAD+ <=> 15-Keto-prostaglandin F2alpha + NADH + H+ (R02683, EC 1.1.1.141). Catalysed by 15-hydroxyprostaglandin dehydrogenase (NAD): HPGD (138432716).
  Prostaglandin E2 => (5Z,13E)-11alpha-Hydroxy-9,15-dioxoprost-5,13-dienoate. Prostaglandin E2 + NAD+ <=> (5Z,13E)-11alpha-Hydroxy-9,15-dioxoprost-5,13-dienoate + NADH + H+ (R02580, EC 1.1.1.141). Catalysed by 15-hydroxyprostaglandin dehydrogenase (NAD): HPGD.
  (5Z,13E)-11alpha-Hydroxy-9,15-dioxoprost-5,13-dienoate => (5Z)-11alpha-Hydroxy-9,15-dioxoprostanoate. (5Z)-11alpha-Hydroxy-9,15-dioxoprostanoate + NAD+ <=> (5Z,13E)-11alpha-Hydroxy-9,15-dioxoprost-5,13-dienoate + NADH + H+ (R04556, EC 1.3.1.48). Catalysed by prostaglandin reductase 3: PTGR3 (138428261).
  (5Z,13E)-11alpha-Hydroxy-9,15-dioxoprost-5,13-dienoate => (5Z)-11alpha-Hydroxy-9,15-dioxoprostanoate. (5Z)-11alpha-Hydroxy-9,15-dioxoprostanoate + NADP+ <=> (5Z,13E)-11alpha-Hydroxy-9,15-dioxoprost-5,13-dienoate + NADPH + H+ (R04557, EC 1.3.1.48). Catalysed by prostaglandin reductase 3: PTGR3.
  Prostaglandin H2 <=> Prostaglandin D2 (R02266, EC 5.3.99.2). Catalysed by prostaglandin-H2 D-isomerase: PTGDS (138435300); prostaglandin-H2 D-isomerase / glutathione transferase: HPGDS (138442407).
  Prostaglandin H2 <=> Thromboxane A2 (R02268, EC 5.3.99.5). Catalysed by thromboxane-A synthase: TBXAS1 (138439556).
  Arachidonate => 15(S)-HPETE. Arachidonate + Oxygen <=> 15(S)-HPETE (R01593, EC 1.13.11.33). Catalysed by arachidonate 15-lipoxygenase: ALOX15 (138447424); arachidonate 15-lipoxygenase (second type) / 8-lipoxygenase (S-type): 138447493.
  Arachidonate => 5(S)-HPETE. Arachidonate + Oxygen <=> 5(S)-HPETE (R01595, EC 1.13.11.34). Catalysed by arachidonate 5-lipoxygenase: ALOX5 (138430252).
  5(S)-HPETE => Leukotriene A4. 5(S)-HPETE <=> Leukotriene A4 + H2O (R03058, EC 1.13.11.34). Catalysed by arachidonate 5-lipoxygenase: ALOX5.
  Leukotriene A4 => Leukotriene B4. Leukotriene A4 + H2O <=> Leukotriene B4 (R03057, EC 3.3.2.6). Catalysed by leukotriene-A4 hydrolase: LTA4H (138437559).
  Leukotriene B4 => 12-Keto-leukotriene B4. Leukotriene B4 + NAD+ <=> 12-Keto-leukotriene B4 + H+ + NADH (R03863, EC 1.3.1.48). Catalysed by prostaglandin reductase 3: PTGR3.
  Leukotriene B4 => 12-Keto-leukotriene B4. Leukotriene B4 + NADP+ <=> 12-Keto-leukotriene B4 + H+ + NADPH (R03864, EC 1.3.1.48). Catalysed by prostaglandin reductase 3: PTGR3.
  Leukotriene C4 => Leukotriene D4. Leukotriene C4 + H2O <=> Leukotriene D4 + L-Glutamate (R09875, EC 3.4.19.14). Catalysed by gamma-glutamyltranspeptidase / glutathione hydrolase / leukotriene-C4 hydrolase: GGT5 (138422849), GGT1 (138422851).
  Arachidonate => 12(R)-HPETE. Arachidonate + Oxygen <=> 12(R)-HPETE (R07038, EC 1.13.11.-). Catalysed by arachidonate 12-lipoxygenase (R-type): ALOX12B (138414671).
  Arachidonate => 20-HETE. Arachidonate + [Reduced NADPH---hemoprotein reductase] + Oxygen <=> 20-HETE + [Oxidized NADPH---hemoprotein reductase] + H2O (R07041, EC 1.14.14.80). Catalysed by long-chain fatty acid omega-monooxygenase: CYP2U1 (138442329).
  Arachidonate => 19(S)-HETE. Arachidonate + [Reduced NADPH---hemoprotein reductase] + Oxygen <=> 19(S)-HETE + [Oxidized NADPH---hemoprotein reductase] + H2O (R07046, EC 1.14.14.80, 1.14.14.-). Catalysed by cytochrome P450 family 2 subfamily E1: CYP2E1 (138427743); long-chain fatty acid omega-monooxygenase: CYP2U1.
  14,15-EET => 14,15-DHET. 14,15-EET + H2O <=> 14,15-DHET (R07108, EC 3.3.2.10). Catalysed by soluble epoxide hydrolase / lipid-phosphate phosphatase: EPHX2 (138433373).
  11,12-EET => 11,12-DHET. 11,12-EET + H2O <=> 11,12-DHET (R07109, EC 3.3.2.10). Catalysed by soluble epoxide hydrolase / lipid-phosphate phosphatase: EPHX2.
  8,9-EET => 8,9-DHET. 8,9-EET + H2O <=> 8,9-DHET (R07110, EC 3.3.2.10). Catalysed by soluble epoxide hydrolase / lipid-phosphate phosphatase: EPHX2.
  5,6-EET => 5,6-DHET. 5,6-EET + H2O <=> 5,6-DHET (R07111, EC 3.3.2.10). Catalysed by soluble epoxide hydrolase / lipid-phosphate phosphatase: EPHX2.
  Arachidonate => 8(S)-HPETE. Arachidonate + Oxygen <=> 8(S)-HPETE (R07053, EC 1.13.11.-). Catalysed by arachidonate 15-lipoxygenase (second type) / 8-lipoxygenase (S-type): 138447493.

Name of this pathway: Arachidonic acid metabolism - Ovis canadensis (bighorn sheep)
KEGG pathway ocan00590
Class: Metabolism > Lipid metabolism
